One subsystem of modelHpoBIGG (hanpo-GEM), a genome-scale metabolic model of Ogataea polymorpha: 30 reactions and 21 genes.

reaction | equation | compartment | EC | gene rule | PMID
1,3-beta-glucan synthase | UDP-D-glucose [cytoplasm] → (1->3)-beta-D-glucan [cell envelope] + H+ [cytoplasm] + UDP [cytoplasm] | several | 2.4.1.34 | (Hanpo2_93573 and Hanpo2_85337) or Hanpo2_15687 or Hanpo2_75503 or Hanpo2_87824 or Hanpo2_93573 | 7649185
catalase | 2 hydrogen peroxide → 2 H2O + oxygen | cytoplasm | 1.11.1.6 | Hanpo2_95533 | 3536508
catalase | 2 hydrogen peroxide → 2 H2O + oxygen | peroxisome | 1.11.1.6 | Hanpo2_95533 | 9931255
glycerol-3-phosphate dehydrogenase (NAD) | dihydroxyacetone phosphate + H+ + NADH → glycerol 3-phosphate + NAD | cytoplasm | 1.1.1.8 | Hanpo2_16566 | 8196651
glycerol-3-phosphate dehydrogenase (NAD) | dihydroxyacetone phosphate + H+ + NADH → glycerol 3-phosphate + NAD | mitochondrion | 1.1.1.8 | Hanpo2_16566 | -
L-lactaldehyde:NADP+ 1-oxidoreductase | H+ + methylglyoxal + NADPH → (S)-lactaldehyde + NADP(+) | cytoplasm | 1.1.1.-, 1.1.1.21, 1.1.1.265, 1.1.1.283 | Hanpo2_15351 or Hanpo2_15489 or Hanpo2_15624 or Hanpo2_16387 or Hanpo2_17034 or Hanpo2_17038 or Hanpo2_49168 or Hanpo2_81143 or Hanpo2_86569 or Hanpo2_99946 | 12722185
phosphatidylinositol 4-kinase (1-16:0, 2-16:1), cell envelope | ATP + 1-phosphatidyl-1D-myo-inositol (1-16:0, 2-16:1) → H+ + ADP + 1-phosphatidyl-1D-myo-inositol 4-phosphate (1-16:0, 2-16:1) | cell envelope | 2.7.1.67 | Hanpo2_13110 or Hanpo2_15090 or Hanpo2_17481 | 22345606
PI 4-P 5-kinase (1-16:0, 2-16:1), cell envelope | ATP + 1-phosphatidyl-1D-myo-inositol 4-phosphate (1-16:0, 2-16:1) → H+ + ADP + 1-phosphatidyl-1D-myo-inositol 4,5-bisphosphate (1-16:0, 2-16:1) | cell envelope | 2.7.1.68 | Hanpo2_45305 | 22345606
phosphatidylinositol 4-kinase (1-16:1, 2-16:1), cell envelope | ATP + 1-phosphatidyl-1D-myo-inositol (1-16:1, 2-16:1) → H+ + ADP + 1-phosphatidyl-1D-myo-inositol 4-phosphate (1-16:1, 2-16:1) | cell envelope | 2.7.1.67 | Hanpo2_13110 or Hanpo2_15090 or Hanpo2_17481 | 22345606
PI 4-P 5-kinase (1-16:1, 2-16:1), cell envelope | ATP + 1-phosphatidyl-1D-myo-inositol 4-phosphate (1-16:1, 2-16:1) → H+ + ADP + 1-phosphatidyl-1D-myo-inositol 4,5-bisphosphate (1-16:1, 2-16:1) | cell envelope | 2.7.1.68 | Hanpo2_45305 | 22345606
phosphatidylinositol 4-kinase (1-18:0, 2-16:1), cell envelope | ATP + 1-phosphatidyl-1D-myo-inositol (1-18:0, 2-16:1) → H+ + ADP + 1-phosphatidyl-1D-myo-inositol 4-phosphate (1-18:0, 2-16:1) | cell envelope | 2.7.1.67 | Hanpo2_13110 or Hanpo2_15090 or Hanpo2_17481 | 22345606
PI 4-P 5-kinase (1-18:0, 2-16:1), cell envelope | ATP + 1-phosphatidyl-1D-myo-inositol 4-phosphate (1-18:0, 2-16:1) → H+ + ADP + 1-phosphatidyl-1D-myo-inositol 4,5-bisphosphate (1-18:0, 2-16:1) | cell envelope | 2.7.1.68 | Hanpo2_45305 | 22345606
phosphatidylinositol 4-kinase (1-18:1, 2-16:1), cell envelope | ATP + 1-phosphatidyl-1D-myo-inositol (1-18:1, 2-16:1) → H+ + ADP + 1-phosphatidyl-1D-myo-inositol 4-phosphate (1-18:1, 2-16:1) | cell envelope | 2.7.1.67 | Hanpo2_13110 or Hanpo2_15090 or Hanpo2_17481 | 22345606
PI 4-P 5-kinase (1-18:1, 2-16:1), cell envelope | ATP + 1-phosphatidyl-1D-myo-inositol 4-phosphate (1-18:1, 2-16:1) → H+ + ADP + 1-phosphatidyl-1D-myo-inositol 4,5-bisphosphate (1-18:1, 2-16:1) | cell envelope | 2.7.1.68 | Hanpo2_45305 | 22345606
phosphatidylinositol 4-kinase (1-16:0, 2-18:1), cell envelope | ATP + 1-phosphatidyl-1D-myo-inositol (1-16:0, 2-18:1) → H+ + ADP + 1-phosphatidyl-1D-myo-inositol 4-phosphate (1-16:0, 2-18:1) | cell envelope | 2.7.1.67 | Hanpo2_13110 or Hanpo2_15090 or Hanpo2_17481 | 22345606
PI 4-P 5-kinase (1-16:0, 2-18:1), cell envelope | ATP + 1-phosphatidyl-1D-myo-inositol 4-phosphate (1-16:0, 2-18:1) → H+ + ADP + 1-phosphatidyl-1D-myo-inositol 4,5-bisphosphate (1-16:0, 2-18:1) | cell envelope | 2.7.1.68 | Hanpo2_45305 | 22345606
phosphatidylinositol 4-kinase (1-16:1, 2-18:1), cell envelope | ATP + 1-phosphatidyl-1D-myo-inositol (1-16:1, 2-18:1) → H+ + ADP + 1-phosphatidyl-1D-myo-inositol 4-phosphate (1-16:1, 2-18:1) | cell envelope | 2.7.1.67 | Hanpo2_13110 or Hanpo2_15090 or Hanpo2_17481 | 22345606
PI 4-P 5-kinase (1-16:1, 2-18:1), cell envelope | ATP + 1-phosphatidyl-1D-myo-inositol 4-phosphate (1-16:1, 2-18:1) → H+ + ADP + 1-phosphatidyl-1D-myo-inositol 4,5-bisphosphate (1-16:1, 2-18:1) | cell envelope | 2.7.1.68 | Hanpo2_45305 | 22345606
phosphatidylinositol 4-kinase (1-18:0, 2-18:1), cell envelope | ATP + 1-phosphatidyl-1D-myo-inositol (1-18:0, 2-18:1) → H+ + ADP + 1-phosphatidyl-1D-myo-inositol 4-phosphate (1-18:0, 2-18:1) | cell envelope | 2.7.1.67 | Hanpo2_13110 or Hanpo2_15090 or Hanpo2_17481 | 22345606
PI 4-P 5-kinase (1-18:0, 2-18:1), cell envelope | ATP + 1-phosphatidyl-1D-myo-inositol 4-phosphate (1-18:0, 2-18:1) → H+ + ADP + 1-phosphatidyl-1D-myo-inositol 4,5-bisphosphate (1-18:0, 2-18:1) | cell envelope | 2.7.1.68 | Hanpo2_45305 | 22345606
phosphatidylinositol 4-kinase (1-18:1, 2-18:1), cell envelope | ATP + 1-phosphatidyl-1D-myo-inositol (1-18:1, 2-18:1) → H+ + ADP + 1-phosphatidyl-1D-myo-inositol 4-phosphate (1-18:1, 2-18:1) | cell envelope | 2.7.1.67 | Hanpo2_13110 or Hanpo2_15090 or Hanpo2_17481 | 22345606
PI 4-P 5-kinase (1-18:1, 2-18:1), cell envelope | ATP + 1-phosphatidyl-1D-myo-inositol 4-phosphate (1-18:1, 2-18:1) → H+ + ADP + 1-phosphatidyl-1D-myo-inositol 4,5-bisphosphate (1-18:1, 2-18:1) | cell envelope | 2.7.1.68 | Hanpo2_45305 | 22345606
PI 4-P 5-kinase (1-16:0, 2-16:1), nucleus | ATP + 1-phosphatidyl-1D-myo-inositol 4-phosphate (1-16:0, 2-16:1) → ADP + H+ + 1-phosphatidyl-1D-myo-inositol 4,5-bisphosphate (1-16:0, 2-16:1) | nucleus | 2.7.1.68 | Hanpo2_45305 | 22345606
PI 4-P 5-kinase (1-16:1, 2-16:1), nucleus | ATP + 1-phosphatidyl-1D-myo-inositol 4-phosphate (1-16:1, 2-16:1) → ADP + H+ + 1-phosphatidyl-1D-myo-inositol 4,5-bisphosphate (1-16:1, 2-16:1) | nucleus | 2.7.1.68 | Hanpo2_45305 | 22345606
PI 4-P 5-kinase (1-18:0, 2-16:1), nucleus | ATP + 1-phosphatidyl-1D-myo-inositol 4-phosphate (1-18:0, 2-16:1) → ADP + H+ + 1-phosphatidyl-1D-myo-inositol 4,5-bisphosphate (1-18:0, 2-16:1) | nucleus | 2.7.1.68 | Hanpo2_45305 | 22345606
PI 4-P 5-kinase (1-18:1, 2-16:1), nucleus | ATP + 1-phosphatidyl-1D-myo-inositol 4-phosphate (1-18:1, 2-16:1) → ADP + H+ + 1-phosphatidyl-1D-myo-inositol 4,5-bisphosphate (1-18:1, 2-16:1) | nucleus | 2.7.1.68 | Hanpo2_45305 | 22345606
PI 4-P 5-kinase (1-16:0, 2-18:1), nucleus | ATP + 1-phosphatidyl-1D-myo-inositol 4-phosphate (1-16:0, 2-18:1) → ADP + H+ + 1-phosphatidyl-1D-myo-inositol 4,5-bisphosphate (1-16:0, 2-18:1) | nucleus | 2.7.1.68 | Hanpo2_45305 | 22345606
PI 4-P 5-kinase (1-16:1, 2-18:1), nucleus | ATP + 1-phosphatidyl-1D-myo-inositol 4-phosphate (1-16:1, 2-18:1) → ADP + H+ + 1-phosphatidyl-1D-myo-inositol 4,5-bisphosphate (1-16:1, 2-18:1) | nucleus | 2.7.1.68 | Hanpo2_45305 | 22345606
PI 4-P 5-kinase (1-18:0, 2-18:1), nucleus | ATP + 1-phosphatidyl-1D-myo-inositol 4-phosphate (1-18:0, 2-18:1) → ADP + H+ + 1-phosphatidyl-1D-myo-inositol 4,5-bisphosphate (1-18:0, 2-18:1) | nucleus | 2.7.1.68 | Hanpo2_45305 | 22345606
PI 4-P 5-kinase (1-18:1, 2-18:1), nucleus | ATP + 1-phosphatidyl-1D-myo-inositol 4-phosphate (1-18:1, 2-18:1) → ADP + H+ + 1-phosphatidyl-1D-myo-inositol 4,5-bisphosphate (1-18:1, 2-18:1) | nucleus | 2.7.1.68 | Hanpo2_45305 | 22345606

Genes: Hanpo2_93573, Hanpo2_85337, Hanpo2_15687, Hanpo2_75503, Hanpo2_87824, Hanpo2_95533, Hanpo2_16566, Hanpo2_15351, Hanpo2_15489, Hanpo2_15624, Hanpo2_16387, Hanpo2_17034, Hanpo2_17038, Hanpo2_49168, Hanpo2_81143, Hanpo2_86569, Hanpo2_99946, Hanpo2_13110, Hanpo2_15090, Hanpo2_17481, Hanpo2_45305

Subsystem: MAPK signaling pathway - yeast